Organism: Lentilactobacillus otakiensis DSM 19908 = JCM 15040. Proteins placed by automatic annotation (unreviewed entries).

Member: beta-ketoacyl-[acyl-carrier-protein] synthase III (EC 2.3.1.180). Genes: fabH (LOT_1246, S4NS01)
  malonyl-[ACP] + acetyl-CoA + H(+) = 3-oxobutanoyl-[ACP] + CO2 + CoA [RHEA:12080]
Member: 3-oxoacyl-[acyl-carrier-protein] reductase (EC 1.1.1.100). Genes: LOT_1249 (S4NLE9)
  a (3R)-hydroxyacyl-[ACP] + NADP(+) = a 3-oxoacyl-[ACP] + NADPH + H(+) [RHEA:17397]
Member: beta-ketoacyl-[acyl-carrier-protein] synthase I (EC 2.3.1.41); beta-ketoacyl-[acyl-carrier-protein] synthase II (EC 2.3.1.179). Genes: LOT_1250 (S4NHR4)
  a fatty acyl-[ACP] + malonyl-[ACP] + H(+) = a 3-oxoacyl-[ACP] + holo-[ACP] + CO2 [RHEA:22836]
  (9Z)-hexadecenoyl-[ACP] + malonyl-[ACP] + H(+) = 3-oxo-(11Z)-octadecenoyl-[ACP] + holo-[ACP] + CO2 [RHEA:55040]
Other members. Genes: acpP (LOT_1247, S4NCZ2), acpP (LOT_0300, S4NEW7), LOT_1251 (S4NS05)

Pathway: fatty acid biosynthesis (lipid metabolism) in Lentilactobacillus otakiensis DSM 19908 = JCM 15040.
